Organism: Eucalyptus grandis
Source: PlantRegMap
Method: promoter scan with the factor's binding motif, no further support

Genes with the motif in their promoter (567):
Eucgr.D01800, Eucgr.K02575, Eucgr.E02952, Eucgr.J01141, Eucgr.J01052, Eucgr.B00629, Eucgr.K02948, Eucgr.F02847, Eucgr.F02516, Eucgr.C02912, Eucgr.H01338, Eucgr.I00670, Eucgr.G00353, Eucgr.B04015, Eucgr.L01093, Eucgr.H02475, Eucgr.B02637, Eucgr.C01768, Eucgr.K01028, Eucgr.K00565, Eucgr.C01653, Eucgr.F02716, Eucgr.K02450, Eucgr.B03510, Eucgr.C04322,
Eucgr.G02483, Eucgr.K03082, Eucgr.A00041, Eucgr.I02267, Eucgr.F00164, Eucgr.E02614, Eucgr.E02588, Eucgr.C01532, Eucgr.K01486, Eucgr.E03632, Eucgr.H00703, Eucgr.B01324, Eucgr.B03911, Eucgr.J01551, Eucgr.C00461, Eucgr.F00317, Eucgr.E01939, Eucgr.E03649, Eucgr.A01020, Eucgr.K01454, Eucgr.L02300, Eucgr.F03471, Eucgr.I01572, Eucgr.I00747, Eucgr.L02425,
Eucgr.A01322, Eucgr.C00158, Eucgr.J01690, Eucgr.C00970, Eucgr.E04231, Eucgr.L01538, Eucgr.J00292, Eucgr.L00924, Eucgr.K00560, Eucgr.I00415, Eucgr.E02286, Eucgr.J00725, Eucgr.I00773, Eucgr.D02260, Eucgr.D00019, Eucgr.G02807, Eucgr.H01174, Eucgr.J01789, Eucgr.B02813, Eucgr.F01716, Eucgr.K02944, Eucgr.H04602, Eucgr.F03213, Eucgr.C01117, Eucgr.D00932,
Eucgr.K02883, Eucgr.A00686, Eucgr.K01195, Eucgr.E03814, Eucgr.G02487, Eucgr.E02604, Eucgr.H00202, Eucgr.C02177, Eucgr.G02313, Eucgr.L02102, Eucgr.E03621, Eucgr.G01887, Eucgr.F02599, Eucgr.H01397, Eucgr.H01412, Eucgr.F00210, Eucgr.D01836, Eucgr.C02603, Eucgr.F00601, Eucgr.K02166, Eucgr.F00168, Eucgr.K03501, Eucgr.H01235, Eucgr.E03922, Eucgr.J02951,
Eucgr.C01492, Eucgr.B02481, Eucgr.G02590, Eucgr.C00170, Eucgr.K00118, Eucgr.E03348, Eucgr.E01934, Eucgr.B01086, Eucgr.A02415, Eucgr.I02085, Eucgr.L01376, Eucgr.J02381, Eucgr.A01826, Eucgr.B01246, Eucgr.H01311, Eucgr.D00851, Eucgr.I00750, Eucgr.K01259, Eucgr.B02812, Eucgr.J02279, Eucgr.C01268, Eucgr.H00957, Eucgr.F04454, Eucgr.C01025, Eucgr.J03102,
Eucgr.D01899, Eucgr.C01668, Eucgr.C01880, Eucgr.E00283, Eucgr.F02828, Eucgr.J02956, Eucgr.I01379, Eucgr.H05001, Eucgr.J02316, Eucgr.H04249, Eucgr.L01717, Eucgr.K01914, Eucgr.K03544, Eucgr.K01926, Eucgr.E02199, Eucgr.B00092, Eucgr.E03833, Eucgr.G01436, Eucgr.H00310, Eucgr.L03012, Eucgr.A02421, Eucgr.D00228, Eucgr.I01909, Eucgr.J01078, Eucgr.B03659,
Eucgr.E03619, Eucgr.G01420, Eucgr.C00396, Eucgr.L01156, Eucgr.C00161, Eucgr.B01133, Eucgr.F01955, Eucgr.A02927, Eucgr.K03083, Eucgr.K00446, Eucgr.E02404, Eucgr.J02822, Eucgr.H04338, Eucgr.E01335, Eucgr.B02867, Eucgr.B01428, Eucgr.G01135, Eucgr.E01668, Eucgr.J02941, Eucgr.J03190, Eucgr.I01589, Eucgr.E03902, Eucgr.B00641, Eucgr.K02596, Eucgr.F02096,
Eucgr.A02810, Eucgr.E01473, Eucgr.D02583, Eucgr.A02722, Eucgr.K02416, Eucgr.H01181, Eucgr.K01625, Eucgr.K00078, Eucgr.B01402, Eucgr.F01822, Eucgr.G03098, Eucgr.E03563, Eucgr.J00785, Eucgr.D00086, Eucgr.I01582, Eucgr.G00680, Eucgr.H02766, Eucgr.C00758, Eucgr.A02078, Eucgr.K01699, Eucgr.H03558, Eucgr.F02177, Eucgr.F03647, Eucgr.I02619, Eucgr.H03484,
Eucgr.F00466, Eucgr.C00020, Eucgr.B03165, Eucgr.K02999, Eucgr.A01856, Eucgr.B03620, Eucgr.E02599, Eucgr.H02838, Eucgr.K03417, Eucgr.A00592, Eucgr.B03517, Eucgr.A01141, Eucgr.H04978, Eucgr.B01748, Eucgr.K03418, Eucgr.A01369, Eucgr.A00638, Eucgr.G00716, Eucgr.C01769, Eucgr.C02213, Eucgr.J00346, Eucgr.L02347, Eucgr.J02983, Eucgr.A00731, Eucgr.C04187,
Eucgr.G00473, Eucgr.K00681, Eucgr.G02973, Eucgr.E02103, Eucgr.J01396, Eucgr.C01436, Eucgr.L01275, Eucgr.H00434, Eucgr.I02664, Eucgr.B03402, Eucgr.L00255, Eucgr.A00373, Eucgr.D02557, Eucgr.B01007, Eucgr.K02185, Eucgr.E02420, Eucgr.G00463, Eucgr.D00095, Eucgr.C00262, Eucgr.D00738, Eucgr.D00296, Eucgr.D01813, Eucgr.B01047, Eucgr.J02219, Eucgr.H00342,
Eucgr.G02906, Eucgr.K01035, Eucgr.C02594, Eucgr.C01358, Eucgr.E02234, Eucgr.F03229, Eucgr.J02138, Eucgr.C03431, Eucgr.L02424, Eucgr.F00170, Eucgr.G02808, Eucgr.D01715, Eucgr.G00620, Eucgr.L00782, Eucgr.E00059, Eucgr.C02447, Eucgr.J01328, Eucgr.C02726, Eucgr.D01467, Eucgr.H01512, Eucgr.E03622, Eucgr.E01106, Eucgr.A01489, Eucgr.K03093, Eucgr.C02948,
Eucgr.B01536, Eucgr.F02053, Eucgr.I01757, Eucgr.H04513, Eucgr.B03279, Eucgr.C00995, Eucgr.H04132, Eucgr.B03770, Eucgr.L01721, Eucgr.H01569, Eucgr.C04031, Eucgr.H00263, Eucgr.D01293, Eucgr.G00183, Eucgr.E02564, Eucgr.A02451, Eucgr.E02293, Eucgr.L00005, Eucgr.H01220, Eucgr.G02170, Eucgr.K03565, Eucgr.A02913, Eucgr.B01152, Eucgr.H00634, Eucgr.D00640,
Eucgr.K01088, Eucgr.E00263, Eucgr.L02214, Eucgr.F03166, Eucgr.C01816, Eucgr.G00880, Eucgr.L02207, Eucgr.A00829, Eucgr.K00667, Eucgr.L00187, Eucgr.H05117, Eucgr.A02661, Eucgr.L03019, Eucgr.E03429, Eucgr.D02626, Eucgr.K00905, Eucgr.B02744, Eucgr.I01409, Eucgr.I01020, Eucgr.E04317, Eucgr.K03151, Eucgr.H00189, Eucgr.D01897, Eucgr.H00647, Eucgr.A01618,
Eucgr.I00631, Eucgr.H04936, Eucgr.D00245, Eucgr.A02695, Eucgr.F02496, Eucgr.F03037, Eucgr.F02977, Eucgr.A02201, Eucgr.B03585, Eucgr.H01038, Eucgr.B03380, Eucgr.C02252, Eucgr.E03515, Eucgr.H01071, Eucgr.C04030, Eucgr.H00638, Eucgr.L01705, Eucgr.E02138, Eucgr.I02390, Eucgr.E02176, Eucgr.G02011, Eucgr.K02565, Eucgr.E02536, Eucgr.E02464, Eucgr.E00837,
Eucgr.C00569, Eucgr.H03141, Eucgr.G02331, Eucgr.C00373, Eucgr.G01133, Eucgr.C00163, Eucgr.G00606, Eucgr.L03163, Eucgr.E02364, Eucgr.A00664, Eucgr.G02863, Eucgr.B02942, Eucgr.F02618, Eucgr.K02846, Eucgr.K02319, Eucgr.C04380, Eucgr.E02846, Eucgr.H02486, Eucgr.B03794, Eucgr.J01986, Eucgr.K00159, Eucgr.J02990, Eucgr.H04823, Eucgr.C03708, Eucgr.K02657,
Eucgr.I02314, Eucgr.H03624, Eucgr.K03416, Eucgr.C00239, Eucgr.K02918, Eucgr.C04225, Eucgr.D01936, Eucgr.K00283, Eucgr.I02395, Eucgr.K01499, Eucgr.B00621, Eucgr.I01638, Eucgr.G02304, Eucgr.C02967, Eucgr.E03637, Eucgr.E02177, Eucgr.C03281, Eucgr.H00707, Eucgr.F00950, Eucgr.H02330, Eucgr.F00745, Eucgr.C03422, Eucgr.B03793, Eucgr.C00071, Eucgr.H01043,
Eucgr.K01009, Eucgr.K02267, Eucgr.H00551, Eucgr.L01070, Eucgr.E02189, Eucgr.L02210, Eucgr.H02602, Eucgr.E02290, Eucgr.C01191, Eucgr.F00169, Eucgr.E02190, Eucgr.F00165, Eucgr.F02642, Eucgr.A01183, Eucgr.D01906, Eucgr.J00151, Eucgr.C00873, Eucgr.K01929, Eucgr.A01654, Eucgr.H00630, Eucgr.A02050, Eucgr.H03725, Eucgr.C04151, Eucgr.J00073, Eucgr.B01272,
Eucgr.G01897, Eucgr.K03003, Eucgr.B00702, Eucgr.J01334, Eucgr.G01376, Eucgr.F00456, Eucgr.F01633, Eucgr.E00090, Eucgr.C00242, Eucgr.E02306, Eucgr.D01925, Eucgr.K03363, Eucgr.B02234, Eucgr.F03043, Eucgr.L02743, Eucgr.C01940, Eucgr.D01035, Eucgr.J01953, Eucgr.F03932, Eucgr.E02532, Eucgr.F03076, Eucgr.C00384, Eucgr.D02324, Eucgr.L03051, Eucgr.E03360,
Eucgr.D01893, Eucgr.K02517, Eucgr.L00249, Eucgr.D02351, Eucgr.C00424, Eucgr.A02070, Eucgr.B02063, Eucgr.L00956, Eucgr.E02403, Eucgr.L02889, Eucgr.I02458, Eucgr.C01038, Eucgr.J02382, Eucgr.H04826, Eucgr.B03619, Eucgr.J01922, Eucgr.G02169, Eucgr.J00963, Eucgr.H01683, Eucgr.G03272, Eucgr.E03618, Eucgr.B03629, Eucgr.J01114, Eucgr.G02915, Eucgr.F00037,
Eucgr.K01473, Eucgr.J01466, Eucgr.B00837, Eucgr.H03812, Eucgr.J01307, Eucgr.A02658, Eucgr.B03838, Eucgr.B03384, Eucgr.A02184, Eucgr.L02668, Eucgr.J00113, Eucgr.A01440, Eucgr.I01739, Eucgr.G00351, Eucgr.F01436, Eucgr.B01045, Eucgr.K02485, Eucgr.F04031, Eucgr.B00139, Eucgr.H00017, Eucgr.J00766, Eucgr.A00357, Eucgr.E03369, Eucgr.K00492, Eucgr.L03067,
Eucgr.F04145, Eucgr.F01661, Eucgr.C01572, Eucgr.C02938, Eucgr.J00016, Eucgr.D01799, Eucgr.F00167, Eucgr.E03634, Eucgr.B00987, Eucgr.K01642, Eucgr.L03734, Eucgr.E03789, Eucgr.G00842, Eucgr.J00078, Eucgr.F04165, Eucgr.L02629, Eucgr.H01236, Eucgr.E03870, Eucgr.J03069, Eucgr.B03161, Eucgr.E03703, Eucgr.B04038, Eucgr.H00427, Eucgr.A02300, Eucgr.K03103,
Eucgr.J01614, Eucgr.K01305, Eucgr.D00626, Eucgr.G00518, Eucgr.L01527, Eucgr.G00067, Eucgr.H00645, Eucgr.A00498, Eucgr.C03217, Eucgr.E01767, Eucgr.B03271, Eucgr.I00771, Eucgr.B02879, Eucgr.G01884, Eucgr.L00248, Eucgr.K03413, Eucgr.E02315, Eucgr.A01195, Eucgr.H03966, Eucgr.I01155, Eucgr.B03630, Eucgr.A01765, Eucgr.E02203, Eucgr.F03364, Eucgr.G01858,
Eucgr.F00171, Eucgr.C01728, Eucgr.H01028, Eucgr.H02515, Eucgr.J01753, Eucgr.C03647, Eucgr.F00447, Eucgr.G00791, Eucgr.I02327, Eucgr.A00739, Eucgr.F03342, Eucgr.K00908, Eucgr.J00069, Eucgr.D02056, Eucgr.E02587, Eucgr.K02129, Eucgr.B00506

Regulon: Eucgr.F02090 targets
